Riboflavin biosynthesis in Sandarakinorhabdus fusca

Class: Cofactor biosynthesis. Proteins placed by automatic annotation (unreviewed entries).

Sub-pathway: 2-hydroxy-3-oxobutyl phosphate from D-ribulose 5-phosphate
Step 1 of 1: 3,4-dihydroxy-2-butanone-4-phosphate synthase (EC 4.1.99.12). Genes: ribB (F3168_05120, A0A7C9KH69)
  D-ribulose 5-phosphate = (2S)-2-hydroxy-3-oxobutyl phosphate + formate + H(+) [RHEA:18457]

Sub-pathway: 5-amino-6-(D-ribitylamino)uracil from GTP
Step 1 of 4: GTP cyclohydrolase II (EC 3.5.4.25). Genes: ribA (F3168_13135, A0A7C9KJS5)
  GTP + 4 H2O = 2,5-diamino-6-hydroxy-4-(5-phosphoribosylamino)-pyrimidine + formate + 2 phosphate + 3 H(+) [RHEA:23704]

Sub-pathway: riboflavin from 2-hydroxy-3-oxobutyl phosphate and 5-amino-6-(D-ribitylamino)uracil
Step 1 of 2: 6,7-dimethyl-8-ribityllumazine synthase (EC 2.5.1.78). Genes: ribH (F3168_05115, A0A7C9KHR8)
  (2S)-2-hydroxy-3-oxobutyl phosphate + 5-amino-6-(D-ribitylamino)uracil = 6,7-dimethyl-8-(1-D-ribityl)lumazine + phosphate + 2 H2O + H(+) [RHEA:26152]

Not placed at a step:
Other members. Genes: ribD (F3168_05130, A0A7C9KWH0)
